Heme O biosynthesis in Meridianimarinicoccus aquatilis

Class: Porphyrin-containing compound metabolism. Proteins placed by automatic annotation (unreviewed entries).

Sub-pathway: heme O from protoheme
Step 1 of 1: heme o synthase (EC 2.5.1.141). Genes: ctaB (E2L05_02450, A0A4R6B1W4)
  heme b + (2E,6E)-farnesyl diphosphate + H2O = Fe(II)-heme o + diphosphate [RHEA:28070]
